A KEGG organism pathway
Organism: Megamonas funiformis (Prokaryotes > Bacteria > other Bacillota > Megamonas)
The steps and any description are KEGG's general ones. This genome's genes are matched to them by orthology.

## Genes
mfd (GXM21_02880): transcription-repair coupling factor [K03723; EC 5.6.2.4]
uvrA (GXM21_08840): excinuclease ABC subunit UvrA [K03701]
uvrB (GXM21_04380): excinuclease ABC subunit UvrB [K03702]
uvrC (GXM21_04605): excinuclease ABC subunit UvrC [K03703]
pcrA (GXM21_04090): DNA helicase PcrA [K03657; EC 5.6.2.4]
GXM21_05625: UvrD-helicase domain-containing protein [K03657; EC 5.6.2.4]
ligA (GXM21_04110): NAD-dependent DNA ligase LigA [K01972; EC 6.5.1.2]

Name of this pathway: Nucleotide excision repair - Megamonas funiformis
KEGG pathway mfun03420
Class: Genetic Information Processing > Replication and repair
